Pathway: Pentose phosphate pathway - Telopea speciosissima (New South Wales waratah)
KEGG pathway tss00030
Organism: Telopea speciosissima (New South Wales waratah) (Eukaryotes > Plants > Eudicots > Protea family)
Derived from the reference map by orthology, which does not show that the pathway is active here.
Class: Metabolism > Carbohydrate metabolism

## Pentose phosphate pathway (Pentose phosphate cycle) (module M00004, complete in this genome)
Step 1: beta-D-Glucose 6-phosphate => D-Glucono-1,5-lactone 6-phosphate. beta-D-Glucose 6-phosphate + NADP+ <=> D-Glucono-1,5-lactone 6-phosphate + NADPH + H+ (R02736, EC 1.1.1.363, 1.1.1.49). Catalysed by glucose-6-phosphate 1-dehydrogenase: 122640402, 122644132, 122654463, 122656894, 122671186, 122671197. Alternatively: beta-D-Glucose 6-phosphate + NAD+ <=> D-Glucono-1,5-lactone 6-phosphate + NADH + H+ (R10907, EC 1.1.1.363). Catalysed by glucose-6-phosphate 1-dehydrogenase: 122640402, 122644132, 122654463, 122656894, 122671186, 122671197.
Step 2: D-Glucono-1,5-lactone 6-phosphate => 6-Phospho-D-gluconate. D-Glucono-1,5-lactone 6-phosphate + H2O <=> 6-Phospho-D-gluconate (R02035, EC 3.1.1.31). Catalysed by 6-phosphogluconolactonase: 122645166, 122653141, 122655932, 122662341, 122663683.
Step 3: 6-Phospho-D-gluconate => D-Ribulose 5-phosphate. 6-Phospho-D-gluconate + NADP+ <=> D-Ribulose 5-phosphate + CO2 + NADPH + H+ (R01528, EC 1.1.1.44). Catalysed by 6-phosphogluconate dehydrogenase: 122651589, 122664343, 122669310. Alternatively: 6-Phospho-D-gluconate + NAD+ <=> D-Ribulose 5-phosphate + CO2 + NADH + H+ (R10221, EC 1.1.1.343). Catalysed by 6-phosphogluconate dehydrogenase: 122651589, 122664343, 122669310.
Step 4: D-Ribulose 5-phosphate <=> D-Xylulose 5-phosphate (R01529, EC 5.1.3.1). Catalysed by ribulose-phosphate 3-epimerase: 122654350, 122654697, 122671026.
Step 5: From the product of step 3: D-Ribulose 5-phosphate <=> D-Ribose 5-phosphate. D-Ribose 5-phosphate <=> D-Ribulose 5-phosphate (R01056, EC 5.3.1.6). Catalysed by ribose 5-phosphate isomerase A: 122639472, 122642052, 122643937, 122646587, 122652725, 122669039, 122671268.
Step 6: D-Ribose 5-phosphate + D-Xylulose 5-phosphate <=> Sedoheptulose 7-phosphate + D-Glyceraldehyde 3-phosphate. Sedoheptulose 7-phosphate + D-Glyceraldehyde 3-phosphate <=> D-Ribose 5-phosphate + D-Xylulose 5-phosphate (R01641, EC 2.2.1.1). Catalysed by transketolase: 122650485, 122663987, 122664424.
Step 7: Sedoheptulose 7-phosphate + D-Glyceraldehyde 3-phosphate <=> D-Erythrose 4-phosphate + D-Fructose 6-phosphate (R08575, EC 2.2.1.2). Catalysed by transaldolase: 122656018, 122664477, 122671104.
Step 8: D-Erythrose 4-phosphate + D-Xylulose 5-phosphate <=> D-Fructose 6-phosphate + D-Glyceraldehyde 3-phosphate. D-Fructose 6-phosphate + D-Glyceraldehyde 3-phosphate <=> D-Erythrose 4-phosphate + D-Xylulose 5-phosphate (R01067, EC 2.2.1.1). Catalysed by transketolase: 122650485, 122663987, 122664424.
Step 9: D-Fructose 6-phosphate <=> alpha-D-Glucose 6-phosphate. alpha-D-Glucose 6-phosphate <=> D-Fructose 6-phosphate (R13199, EC 5.3.1.9). Catalysed by glucose-6-phosphate isomerase: 122658139, 122659730, 122660882.
Step 10: alpha-D-Glucose 6-phosphate <=> beta-D-Glucose 6-phosphate (R02739, EC 5.3.1.9). Catalysed by glucose-6-phosphate isomerase: 122658139, 122659730, 122660882.

## Further reactions
D-Fructose 6-phosphate => D-Fructose 1,6-bisphosphate. ATP + D-Fructose 6-phosphate <=> ADP + D-Fructose 1,6-bisphosphate (R00756, EC 2.7.1.11). Catalysed by 6-phosphofructokinase 1: 122641028, 122644131, 122653474, 122659801, 122660034, 122662233, 122665026, 122667728.
D-Fructose 1,6-bisphosphate <=> D-Glyceraldehyde 3-phosphate. D-Fructose 1,6-bisphosphate <=> Glycerone phosphate + D-Glyceraldehyde 3-phosphate (R01068, EC 4.1.2.13). Catalysed by fructose-bisphosphate aldolase, class I: 122639384, 122643992, 122645727, 122651685, 122651786, 122651787, 122652288, 122654188, 122658015, 122661350, 122663317, 122669360.
D-Ribose 5-phosphate <=> 5-Phospho-alpha-D-ribose 1-diphosphate. ATP + D-Ribose 5-phosphate <=> AMP + 5-Phospho-alpha-D-ribose 1-diphosphate (R01049, EC 2.7.6.1). Catalysed by ribose-phosphate pyrophosphokinase: 122646508, 122664967.
D-Glyceraldehyde 3-phosphate => 3-Phospho-D-glycerate. D-Glyceraldehyde 3-phosphate + NADP+ + H2O <=> 3-Phospho-D-glycerate + NADPH + H+ (R01058, EC 1.2.1.9). Catalysed by glyceraldehyde-3-phosphate dehydrogenase (NADP+): 122645700, 122651970.
D-Fructose 6-phosphate <=> D-Fructose 1,6-bisphosphate. Diphosphate + D-Fructose 6-phosphate <=> Orthophosphate + D-Fructose 1,6-bisphosphate (R00764, EC 2.7.1.90). Catalysed by diphosphate-dependent phosphofructokinase: 122640108, 122642001, 122658805, 122662016, 122665559, 122665580.
D-Fructose 1,6-bisphosphate => D-Fructose 6-phosphate. D-Fructose 1,6-bisphosphate + H2O <=> D-Fructose 6-phosphate + Orthophosphate (R00762, EC 3.1.3.11). Catalysed by fructose-1,6-bisphosphatase I: 122638903, 122661989, 122667991, 122669603.
alpha-D-Glucose 6-phosphate <=> beta-D-Fructose 6-phosphate (R02740, EC 5.3.1.9). Catalysed by glucose-6-phosphate isomerase: 122658139, 122659730, 122660882.
D-Gluconic acid => 6-Phospho-D-gluconate. ATP + D-Gluconic acid <=> ADP + 6-Phospho-D-gluconate (R01737, EC 2.7.1.12). Catalysed by gluconokinase: 122646394.
D-Ribose <=> D-Ribose 5-phosphate. ATP + D-Ribose <=> ADP + D-Ribose 5-phosphate (R01051, EC 2.7.1.15). Catalysed by ribokinase: 122652696.
alpha-D-Ribose 1-phosphate <=> D-Ribose 5-phosphate (R01057, EC 5.4.2.2). Catalysed by phosphoglucomutase: 122646116, 122651500, 122668402.
Deoxyribose <=> 2-Deoxy-D-ribose 5-phosphate. 2-Deoxy-D-ribose 5-phosphate + ADP <=> Deoxyribose + ATP (R02750, EC 2.7.1.15). Catalysed by ribokinase: 122652696.

## Modules complete in this genome
Pentose phosphate pathway (Pentose phosphate cycle) (M00004)
PRPP biosynthesis, ribose-5P => PRPP (M00005)
Pentose phosphate pathway, oxidative phase, glucose-6P => ribulose-5P (M00006)
Pentose phosphate pathway, non-oxidative phase, fructose-6P => ribose-5P (M00007)
